A KEGG organism pathway
Organism: Neobacillus cucumis (Prokaryotes > Bacteria > Bacilli > Neobacillus)
Derived from the reference map by orthology, which does not show that the pathway is active here.
Only part of this genome's gene assignments is listed here.

## Genes
- ligA (QNK12_01715): NAD-dependent DNA ligase LigA [K01972; EC 6.5.1.2]
- QNK12_14995: DnaB-like helicase C-terminal domain-containing protein [K02314; EC 5.6.2.3]
- dnaB (QNK12_31050): replicative DNA helicase [K02314; EC 5.6.2.3]
- dnaG (QNK12_23195): DNA primase [K02316; EC 2.7.7.101]
- polA (QNK12_24215): DNA polymerase I [K02335; EC 2.7.7.7]
- dnaE (QNK12_24295): DNA polymerase III subunit alpha [K02337; EC 2.7.7.7]
- dnaN (QNK12_00010): DNA polymerase III subunit beta [K02338; EC 2.7.7.7]
- holA (QNK12_23370): DNA polymerase III subunit delta [K02340; EC 2.7.7.7]
- holB (QNK12_00190): DNA polymerase III subunit delta' [K02341; EC 2.7.7.7]
- QNK12_03395: exonuclease domain-containing protein [K02342; EC 2.7.7.7]
- QNK12_03660: exonuclease domain-containing protein [K02342; EC 2.7.7.7]
- dnaX (QNK12_00120): DNA polymerase III subunit gamma/tau [K02343; EC 2.7.7.7]
- ssb (QNK12_31080): single-stranded DNA-binding protein [K03111]
- QNK12_21610: ribonuclease H family protein [K03469; EC 3.1.26.4]
- QNK12_21615: reverse transcriptase-like protein [K03469; EC 3.1.26.4]
- QNK12_09010: ribonuclease HII [K03470; EC 3.1.26.4]
- rnhC (QNK12_24100): ribonuclease HIII [K03471; EC 3.1.26.4]
- QNK12_09095: PolC-type DNA polymerase III [K03763; EC 2.7.7.7]

The pathway described above: DNA replication - Neobacillus cucumis
KEGG pathway ncm03030
Class: Genetic Information Processing > Replication and repair

A complex network of interacting proteins and enzymes is required for DNA replication. Generally, DNA replication follows a multistep enzymatic pathway. At the DNA replication fork, a DNA helicase (DnaB or MCM complex) precedes the DNA synthetic machinery and unwinds the duplex parental DNA in cooperation with the SSB or RPA. On the leading strand, replication occurs continuously in a 5 to 3 direction, whereas on the lagging strand, DNA replication occurs discontinuously by synthesis and joining of short Okazaki fragments. In prokaryotes, the leading strand replication apparatus consists of a DNA polymerase (pol III core), a sliding clamp (beta), and a clamp loader (gamma delta complex). The DNA primase (DnaG) is needed to form RNA primers. Normally, during replication of the lagging-strand DNA template, an RNA primer is removed either by an RNase H or by the 5 to 3 exonuclease activity of DNA pol I, and the DNA ligase joins the Okazaki fragments. In eukaryotes, three DNA polymerases (alpha, delta, and epsilon) have been identified. DNA primase forms a permanent complex with DNA polymerase alpha. PCNA and RFC function as a clamp and a clamp loader. FEN 1 and RNase H1 remove the RNA from the Okazaki fragments and DNA ligase I joins the DNA.
